Organism: Lolium perenne
Source: MapMan bin assignment (PLAZA 5.0)

Genes assigned to this bin (3):
- V3.Lp_chr3_0G10892
- V3.Lp_chr3_0G15024
- V3.Lp_chr5_0G7520

MapMan bin: Vesicle trafficking > Golgi-ER retrograde trafficking > Coat protein I (COPI) coatomer machinery > coat protein complex > cargo adaptor F-subcomplex > subunit beta
Identifier: 22.2.1.1.4.1
Parent bin: Vesicle trafficking > Golgi-ER retrograde trafficking > Coat protein I (COPI) coatomer machinery > coat protein complex > cargo adaptor F-subcomplex
